Organism: Carica papaya
Source: MapMan bin assignment (PLAZA 5.0)

Genes assigned to this bin (1):
- Cpa.g.sc107.106

MapMan bin: Secondary metabolism > terpenoids > carotenoid biosynthesis > xanthophylls > carotenoid hydroxylase activities > carotenoid beta-ring hydroxylase (BCH)
Identifier: 9.1.6.2.1.1
Parent bin: Secondary metabolism > terpenoids > carotenoid biosynthesis > xanthophylls > carotenoid hydroxylase activities
